Novobiocin biosynthesis - Ectopseudomonas oleovorans
KEGG pathway ppse00401
Organism: Ectopseudomonas oleovorans (Prokaryotes > Bacteria > other Gammaproteobacteria > Ectopseudomonas)
Derived from the reference map by orthology, which does not show that the pathway is active here.
Class: Metabolism > Biosynthesis of other secondary metabolites

[Reactions]
  L-Tyrosine <=> 3-(4-Hydroxyphenyl)pyruvate. L-Tyrosine + 2-Oxoglutarate <=> 3-(4-Hydroxyphenyl)pyruvate + L-Glutamate (R00734, EC 2.6.1.1, 2.6.1.57, 2.6.1.9). Catalysed by aspartate aminotransferase: tyrB1 (BN5_1306); histidinol-phosphate aminotransferase: hisC1 (BN5_1679), BN5_3495, hisC3 (BN5_1905); aromatic-amino-acid transaminase: tyrB3 (BN5_1708).
  Prephenate => 3-(4-Hydroxyphenyl)pyruvate. Prephenate + NAD+ <=> 3-(4-Hydroxyphenyl)pyruvate + CO2 + NADH + H+ (R01728, EC 1.3.1.12). Catalysed by cyclohexadieny/prephenate dehydrogenase / 3-phosphoshikimate 1-carboxyvinyltransferase: aroA (BN5_1680).
